Organism: Zea mays
Source: CornCyc table of 20230103 (computationally predicted pathway/genome database)

Reactions in order:
1. UDP-α-D-glucose + scopoletin => H+ + scopolin + UDP (EC 2.4.1.128)
   enzyme: UDP-glucose:scopoletin O-β-D-glucosyltransferase, encoded by Zm00001eb056990, Zm00001eb071200, Zm00001eb158880, Zm00001eb245870

Genes (4): Zm00001eb056990, Zm00001eb071200, Zm00001eb158880, Zm00001eb245870

The pathway described above is: scopolin biosynthesis

Identifier: PWY4FS-10
Pathway class: Coumarins Biosynthesis
Evidence in the reference record: computational

Summary (from the reference record of this pathway):
Glycosylation of plant secondary metabolites helps them in their stabilization, solubilization or transport [PMID 11469580]. Scopolin is a glucosylated derivative of scopoletin, a well known coumarin with antimicrobial properties. In tobacco, scopolin accumulates in large amounts during the hypersensitive response (HR) to tobacco mosaic virus (TMV). Over-expression of a scopoletin glucosyltransferase, the enzyme involved in the 7-O-glucosylation of scopoletin, in tobacco caused early development of lesions during the hypersensitive response to TMV [PMID 15159640]. A similar study with transgenic tobacco plants over-expressing scopoletin glucosyltransferase showed enhanced resistance against infection with potato virus Y (PVY) [PMID 15509841].
